phosphatidylcholine biosynthesis IV

Organism: Mimulus guttatus
Source: MguttatusCyc enzyme list, placed on PMN pathways by enzyme name (computationally predicted pathway/genome database)

Steps:
1. S-adenosyl-L-methionine + O-phosphoethanolamine => H+ + S-adenosyl-L-homocysteine + N-methylethanolamine phosphate (EC 2.1.1.103; 2.1.1.103-RXN)
   enzyme: phosphoethanolamine N-methyltransferase, encoded by Migut.K00110, Migut.I00307, Migut.H00024, Migut.D01552, Migut.F00747
2. S-adenosyl-L-methionine + N-methylethanolamine phosphate => H+ + N-dimethylethanolamine phosphate + S-adenosyl-L-homocysteine (EC 2.1.1.103; RXN-5642)
   no enzyme is linked to this step in the database
3. H+ + N-dimethylethanolamine phosphate + CTP => CDP-N-dimethylethanolamine + diphosphate (EC 2.7.7; RXN4FS-3)
   no enzyme is linked to this step in the database
4. CDP-N-dimethylethanolamine + a 1,2-diacyl-sn-glycerol => a phosphatidyl-N-dimethylethanolamine + CMP + H+ (EC 2.7.8; RXN4FS-4)
   no enzyme is linked to this step in the database
5. S-adenosyl-L-methionine + a phosphatidyl-N-dimethylethanolamine => a phosphatidylcholine + S-adenosyl-L-homocysteine + H+ (EC 2.1.1.71; RXN4FS-2)
   no enzyme is linked to this step in the database

Genes (5): Migut.K00110, Migut.I00307, Migut.H00024, Migut.D01552, Migut.F00747

Identifier: PWY4FS-4
Pathway class: Phosphatidylcholine Biosynthesis
Evidence in the reference record: experimental
References: PMID 7998981, 16666464, 16666397

Summary (from the reference record of this pathway):
Phosphatidylcholine is one of the major constituents of membrane phospholipids (see superpathway of phospholipid biosynthesis II (plants)). The phosphatidylcholine biosynthetic pathways vary among different organisms. There are at least four alternative routes have been reported in plants. Two additional routes were reported in animals[PMID 438165] and bacteria[PMID 10858449]. 1) The Kennedy pathway (phosphatidylcholine biosynthesis I) depends on choline kinase and on the availability of choline. 2) The second pathway (phosphatidylcholine biosynthesis II) depends on three consecutive N-methylation steps that are carried out on phospho-bases, phosphoethanolamine, phospho-N-methylethanolamine, and phospho-N-dimethylethanolamine. 3) The third pathway (phosphatidylcholine biosynthesis IV) depends on an initial N-methylation with phospho-base phosphoethanolamine, and followed by two downstream N-methylations on phosphatidyl-bases, phosphatidyl-N-methylethanolamine and phosphatidyl-N-dimethylethanolamine. In plants, phosphatidyl-N-methylethanolamine is believed to be derived from CDP-methylethanolamine, whereas in animals, it is a direct methylation product from phosphatidylethanolamine[PMID 438165]. 4) The forth pathway (depicted here) depends on two N-methylations with phospho-base phosphoethanolamine and phospho-N-methylethanolamine, followed by a downstream N-methylation on phosphatidyl-base phosphatidyl-N-dimethylethanolamine. Radio tracer experiments with crude cell extracts suggested such a pathway in carrot[PMID 16666464] and in olive[PMID 7998981].
